Organism: Streptomyces swartbergensis. Proteins placed by automatic annotation (unreviewed entries).

Sub-pathway: acetyl-CoA from acetate
Step 1 of 2: acetate kinase (EC 2.7.2.1). Genes: ackA (CA983_41640, A0A243QXF0)
  acetate + ATP = acetyl phosphate + ADP [RHEA:11352]
Step 2 of 2: phosphate acetyltransferase (EC 2.3.1.8). Genes: CA983_41155 (A0A243R317)
  acetyl-CoA + phosphate = acetyl phosphate + CoA [RHEA:19521]

Pathway: acetyl-CoA biosynthesis (metabolic intermediate biosynthesis) in Streptomyces swartbergensis.
